MapMan bin: Chromatin organisation > DNA methylation > ROS1-mediated DNA demethylation > regulatory factor (MEM1)
Species: Quercus lobata
Database: MapMan bin assignment (PLAZA 5.0)
Identifier: 12.5.3.3
Parent bin: Chromatin organisation > DNA methylation > ROS1-mediated DNA demethylation

Genes assigned to this bin (1):
- LOC115963380 (C3HC zinc finger-like protein)
